Organism: Marchantia polymorpha
Source: MapMan bin assignment (MapMan store resource 538)

Genes assigned to this bin (1):
- mapoly0029s0108

MapMan bin: Plant reproduction > gametogenesis > male gametophyt > regulatory protein (DUO3)
Identifier: 28.2.2.3
Parent bin: Plant reproduction > gametogenesis > male gametophyt
